Glycolate biosynthesis in Pigmentiphaga aceris

Class: Organic acid metabolism. Proteins placed by automatic annotation (unreviewed entries).

Sub-pathway: glycolate from 2-phosphoglycolate
Step 1 of 1: phosphoglycolate phosphatase (EC 3.1.3.18). Genes: FXN63_03515 (A0A5C0AS38)
  2-phosphoglycolate + H2O = glycolate + phosphate [RHEA:14369]
